Organism: Sulfurospirillum deleyianum DSM 6946. Proteins placed by automatic annotation (unreviewed entries).

Sub-pathway: L-seryl-tRNA(Sec) from L-serine and tRNA(Sec)
Step 1 of 1: serine--tRNA ligase (EC 6.1.1.11). Genes: serS (Sdel_1756, D1B3V1)
  tRNA(Sec) + L-serine + ATP = L-seryl-tRNA(Sec) + AMP + diphosphate + H(+) [RHEA:42580]
  tRNA(Ser) + L-serine + ATP = L-seryl-tRNA(Ser) + AMP + diphosphate + H(+) [RHEA:12292]

Sub-pathway: selenocysteinyl-tRNA(Sec) from L-seryl-tRNA(Sec) (bacterial route)
Step 1 of 1: L-seryl-tRNA(Sec) selenium transferase (EC 2.9.1.1). Genes: selA (Sdel_2082, D1B4S4)
  L-seryl-tRNA(Sec) + selenophosphate + H(+) = L-selenocysteinyl-tRNA(Sec) + phosphate [RHEA:22728]

Pathway: selenocysteinyl-tRNA(Sec) biosynthesis (aminoacyl-trna biosynthesis) in Sulfurospirillum deleyianum DSM 6946.
